Organism: Nocardioides thalensis. Proteins placed by automatic annotation (unreviewed entries).

Sub-pathway: CDP-diacylglycerol from sn-glycerol 3-phosphate
Step 3 of 3: phosphatidate cytidylyltransferase (EC 2.7.7.41). Genes: HNR19_001500 (A0A853C281)
  a 1,2-diacyl-sn-glycero-3-phosphate + CTP + H(+) = a CDP-1,2-diacyl-sn-glycerol + diphosphate [RHEA:16229]

Pathway: CDP-diacylglycerol biosynthesis (phospholipid metabolism) in Nocardioides thalensis.
